Organism: Rattus norvegicus (translated from human by orthology)

Regulation collected from pathway and interaction resources:
- Abl1 activates [this gene product] [DOMINO, SPIKE; PMID 17474147, 15659545, 20841568]
- Src (Proto-oncogene tyrosine-protein kinase Src) acts on [this gene product] [PhosphoSite, REACH, RLIMS-P, Sparser, iPTMnet; PMID 23076136]
- Signalling regulators without a cited paper, each activates [this gene product]: Akt1, Ppp3ca, Ppp3cb, Ppp3cc, Rps6kb1 [Wang]
- A0A0G2JSI8 regulates transcription of [this gene product] [HTRIdb; PMID 20610535]
- Foxp3 regulates transcription of [this gene product] [HTRIdb; PMID 20554955]
- Zfp263 regulates transcription of [this gene product] [ENCODE-proximal, HOCOMOCO, PAZAR, ReMap, DoRothEA confidence B; PMID 19887448]
- Binding partners, no direction known: A0A8I5Y5L2 [HINT, HPRD, Lit-BM-17, SPIKE; PMID 11084340, 20936779]; A6I5C4 [DOMINO, SPIKE; PMID 17474147]; Fyn [DOMINO, SPIKE; PMID 17474147]; Grb2 [HPRD, IntAct, Lit-BM-17, SPIKE; PMID 9388224, 17474147, 20936779]; Itsn2 [HPRD, Lit-BM-17, SPIKE; PMID 12421765, 22558309, 17145710]; Nck1 [DOMINO, HPRD, SPIKE; PMID 17474147, 10805734]; Sh3kbp1 [HINT, IntAct; PMID 15090612, 33961781]; Synj2bp [HPRD, Lit-BM-17; PMID 10357812]

Target: Synj2
Identifier: F1M0S5